# Caffeine metabolism - Mesocricetus auratus (golden hamster)
KEGG pathway maua00232
Organism: Mesocricetus auratus (golden hamster) (Eukaryotes > Animals > Mammals > Rodents)
Derived from the reference map by orthology, which does not show that the pathway is active here.
Class: Metabolism > Biosynthesis of other secondary metabolites

Reactions:
  Caffeine => 1,7-Dimethylxanthine. Caffeine + NADPH + Oxygen + H+ <=> 1,7-Dimethylxanthine + NADP+ + Formaldehyde + H2O (R07939, EC 1.14.14.1). Catalysed by cytochrome P450 family 1 subfamily A2: 101825565.
  1-Methylxanthine => 1-Methyluric acid. 1-Methylxanthine + H2O + Oxygen <=> 1-Methyluric acid + Hydrogen peroxide (R07942, EC 1.17.3.2). Catalysed by xanthine dehydrogenase/oxidase: Xdh (101831049).
  1,3,7-Trimethyluric acid => 3,6,8-Trimethylallantoin. 1,3,7-Trimethyluric acid + Oxygen + 2 H2O <=> 3,6,8-Trimethylallantoin + CO2 + Hydrogen peroxide (R07981, EC 1.7.3.3). Catalysed by urate oxidase: 101827959.
  1,7-Dimethylxanthine <=> 5-Acetylamino-6-formylamino-3-methyluracil (R07940, EC 2.3.1.5). Catalysed by arylamine N-acetyltransferase: Nat1 (101840278), Nat2 (101840555).
  1,7-Dimethylxanthine <=> 1-Methylxanthine (R07943, EC 1.14.14.1). Catalysed by cytochrome P450 family 1 subfamily A2: 101825565.
  1,7-Dimethylxanthine <=> 1,7-Dimethyluric acid (R07945, EC 1.14.14.1). Catalysed by cytochrome P450 family 1 subfamily A2: 101825565.
  1,7-Dimethylxanthine => 1,7-Dimethyluric acid. 1,7-Dimethylxanthine + Oxygen + H2O <=> 1,7-Dimethyluric acid + Hydrogen peroxide (R07977, EC 1.17.3.2). Catalysed by xanthine dehydrogenase/oxidase: Xdh.
  Theobromine => 3,7-Dimethyluric acid. Theobromine + H2O + Oxygen <=> 3,7-Dimethyluric acid + Hydrogen peroxide (R07978, EC 1.17.3.2). Catalysed by xanthine dehydrogenase/oxidase: Xdh.
  7-Methylxanthine => 7-Methyluric acid. 7-Methylxanthine + Oxygen + H2O <=> 7-Methyluric acid + Hydrogen peroxide (R07979, EC 1.17.3.2). Catalysed by xanthine dehydrogenase/oxidase: Xdh.
